Protoheme biosynthesis in Parasutterella muris

Class: Porphyrin-containing compound metabolism. Proteins placed by automatic annotation (unreviewed entries).

Sub-pathway: protoheme from protoporphyrin-IX
Step 1 of 1: protoporphyrin ferrochelatase (EC 4.98.1.1); coproporphyrin ferrochelatase (EC 4.99.1.9). Genes: hemH (E5987_06835, A0A6L6YJ74)
  heme b + 2 H(+) = protoporphyrin IX + Fe(2+) [RHEA:22584]
  Fe-coproporphyrin III + 2 H(+) = coproporphyrin III + Fe(2+) [RHEA:49572]
